Membrane Lipid Metabolism in Tenacibaculum mesophilum DSM 13764
Subsystem of EMBL GEMs Tenacibaculum mesophilum DSM 13764, a genome-scale metabolic model of Tenacibaculum mesophilum DSM 13764. It holds 51 reactions and 19 genes.
The model file names no subsystems; reactions are grouped by the subsystem or pathway that their identifiers have in BiGG, VMH, KEGG or MetaCyc, so a group may be only a fragment of its pathway.

reaction | equation | compartment | EC | gene rule | PMID
ACOAD1f: Acyl-CoA dehydrogenase (butanoyl-CoA) | Butanoyl-CoA + FAD <=> Crotonoyl-CoA + FADH2 | cytosol | 1.3.99.3 | F9Y86_RS03970 or F9Y86_RS04755 | -
ECOAH1: 3-hydroxyacyl-CoA dehydratase (3-hydroxybutanoyl-CoA) | (S)-3-Hydroxybutanoyl-CoA <=> Crotonoyl-CoA + H2O | cytosol | 4.2.1.55 | F9Y86_RS08165 or WP_073182710.1 | -
ACOAD2f: Acyl-CoA dehydrogenase (hexanoyl-CoA) | FAD + Hexanoyl-CoA (n-C6:0CoA) <=> FADH2 + Trans-Hex-2-enoyl-CoA | cytosol | 1.3.99.3 | F9Y86_RS03970 or F9Y86_RS04755 | -
ECOAH2: 3-hydroxyacyl-CoA dehydratase (3-hydroxyhexanoyl-CoA) | (S)-3-Hydroxyhexanoyl-CoA <=> H2O + Trans-Hex-2-enoyl-CoA | cytosol | 4.2.1.74 | F9Y86_RS08165 or WP_073182710.1 or F9Y86_RS04520 | -
ACOAD3f: Acyl-CoA dehydrogenase (octanoyl-CoA) | FAD + Octanoyl-CoA (n-C8:0CoA) <=> FADH2 + Trans-Oct-2-enoyl-CoA | cytosol | 1.3.99.3 | F9Y86_RS04755 | -
ECOAH3: 3-hydroxyacyl-CoA dehydratase (3-hydroxyoctanoyl-CoA) | (S)-3-Hydroxyoctanoyl-CoA <=> H2O + Trans-Oct-2-enoyl-CoA | cytosol | 4.2.1.74 | F9Y86_RS08165 or WP_073182710.1 or F9Y86_RS04520 | -
ACOAD5f: Acyl-CoA dehydrogenase (dodecanoyl-CoA) | Dodecanoyl-CoA (n-C12:0CoA) + FAD => Trans-Dodec-2-enoyl-CoA + FADH2 | cytosol | 1.3.99.3 | F9Y86_RS04755 | -
ECOAH5: 3-hydroxyacyl-CoA dehydratase (3-hydroxydodecanoyl-CoA) | (S)-3-Hydroxydodecanoyl-CoA <=> Trans-Dodec-2-enoyl-CoA + H2O | cytosol | 4.2.1.74 | F9Y86_RS08165 or WP_073182710.1 | -
ACOAD6f: Acyl-CoA dehydrogenase (tetradecanoyl-CoA) | FAD + Tetradecanoyl-CoA (n-C14:0CoA) <=> FADH2 + Trans-Tetradec-2-enoyl-CoA | cytosol | 1.3.99.3 | F9Y86_RS04755 | -
CTECOAI6: 3-cis-2-trans-enoyl-CoA isomerase | Tetradecenoyl-CoA (n-C14:1CoA) <=> Trans-Tetradec-2-enoyl-CoA | cytosol | 5.3.3.8 | F9Y86_RS08165 or WP_073182710.1 | -
ECOAH6: 3-hydroxyacyl-CoA dehydratase (3-hydroxytetradecanoyl-CoA) | (S)-3-Hydroxytetradecanoyl-CoA <=> H2O + Trans-Tetradec-2-enoyl-CoA | cytosol | 4.2.1.74 | F9Y86_RS08165 or WP_073182710.1 or F9Y86_RS04520 | -
ACOAD7f: Acyl-CoA dehydrogenase (hexadecanoyl-CoA) | FAD + Palmitoyl-CoA (n-C16:0CoA) <=> FADH2 + Trans-Hexadec-2-enoyl-CoA | cytosol | 1.3.99.3 | F9Y86_RS04755 | -
CTECOAI7: 3-cis-2-trans-enoyl-CoA isomerase | Hexadecenoyl-CoA (n-C16:1CoA) <=> Trans-Hexadec-2-enoyl-CoA | cytosol | 5.3.3.8 | F9Y86_RS08165 or WP_073182710.1 | -
ECOAH7: 3-hydroxyacyl-CoA dehydratase (3-hydroxyhexadecanoyl-CoA) | (S)-3-Hydroxyhexadecanoyl-CoA <=> H2O + Trans-Hexadec-2-enoyl-CoA | cytosol | 4.2.1.74 | F9Y86_RS08165 or WP_073182710.1 or F9Y86_RS04520 | -
ACOAD8f: Acyl-CoA dehydrogenase (octadecanoyl-CoA) | FAD + Stearoyl-CoA (n-C18:0CoA) <=> FADH2 + Trans-Octadec-2-enoyl-CoA | cytosol | - | F9Y86_RS04755 | -
CTECOAI8: 3-cis-2-trans-enoyl-CoA isomerase | Octadecenoyl-CoA (n-C18:1CoA) <=> Trans-Octadec-2-enoyl-CoA | cytosol | 5.3.3.8 | F9Y86_RS08165 or WP_073182710.1 | -
ECOAH8: 3-hydroxyacyl-CoA dehydratase (3-hydroxyoctadecanoyl-CoA) | (S)-3-Hydroxyoctadecanoyl-CoA <=> H2O + Trans-Octadec-2-enoyl-CoA | cytosol | 4.2.1.134 | F9Y86_RS08165 or WP_073182710.1 | -
ACACT1r: Acetyl-CoA C-acetyltransferase | 2 Acetyl-CoA <=> Acetoacetyl-CoA + CoA | cytosol | 2.3.1.9 | F9Y86_RS12345 or F9Y86_RS04175 | -
HACD1: 3-hydroxyacyl-CoA dehydrogenase (acetoacetyl-CoA) | Acetoacetyl-CoA + H+ + NADH <=> (S)-3-Hydroxybutanoyl-CoA + NAD+ | cytosol | 1.1.1.35 | F9Y86_RS14170 or WP_073182710.1 | -
HACD1i: 3-hydroxyacyl-CoA dehydrogenase (acetoacetyl-CoA) | (S)-3-Hydroxybutanoyl-CoA + NAD+ => Acetoacetyl-CoA + H+ + NADH | cytosol | 1.1.1.35 | WP_073182710.1 | -
ACACT2r: Acetyl-CoA C-acyltransferase (butanoyl-CoA) (r) | Acetyl-CoA + Butanoyl-CoA <=> 3-Oxohexanoyl-CoA + CoA | cytosol | 2.3.1.9 | F9Y86_RS04175 | -
HACD2: 3-hydroxyacyl-CoA dehydrogenase (3-oxohexanoyl-CoA) | 3-Oxohexanoyl-CoA + H+ + NADH <=> (S)-3-Hydroxyhexanoyl-CoA + NAD+ | cytosol | 1.1.1.35 | F9Y86_RS14170 or F9Y86_RS04170 or WP_073182710.1 | -
HACD2i: 3-hydroxyacyl-CoA dehydrogenase (3-oxohexanoyl-CoA) | (S)-3-Hydroxyhexanoyl-CoA + NAD+ => 3-Oxohexanoyl-CoA + H+ + NADH | cytosol | 1.1.1.35 | WP_073182710.1 | -
ACACT3r: Acetyl-CoA C-acyltransferase (hexanoyl-CoA) (r) | Acetyl-CoA + Hexanoyl-CoA (n-C6:0CoA) <=> 3-Oxooctanoyl-CoA + CoA | cytosol | 2.3.1.9 | F9Y86_RS04175 | -
HACD3: 3-hydroxyacyl-CoA dehydrogenase (3-oxooctanoyl-CoA) | 3-Oxooctanoyl-CoA + H+ + NADH <=> (S)-3-Hydroxyoctanoyl-CoA + NAD+ | cytosol | 1.1.1.35 | F9Y86_RS14170 or F9Y86_RS04170 or WP_073182710.1 | -
HACD3i: 3-hydroxyacyl-CoA dehydrogenase (3-oxooctanoyl-CoA) | (S)-3-Hydroxyoctanoyl-CoA + NAD+ => 3-Oxooctanoyl-CoA + H+ + NADH | cytosol | 1.1.1.35 | WP_073182710.1 | -
ACACT4r: Acetyl-CoA C-acyltransferase (octanoyl-CoA) (r) | Acetyl-CoA + Octanoyl-CoA (n-C8:0CoA) <=> 3-Oxodecanoyl-CoA + CoA | cytosol | 2.3.1.9 | F9Y86_RS04175 | -
HACD4: 3-hydroxyacyl-CoA dehydrogenase (3-oxodecanoyl-CoA) | 3-Oxodecanoyl-CoA + H+ + NADH <=> (S)-3-Hydroxydecanoyl-CoA + NAD+ | cytosol | 1.1.1.35 | F9Y86_RS14170 or F9Y86_RS04170 or WP_073182710.1 | -
ECOAH4: 3-hydroxyacyl-CoA dehydratase (3-hydroxydecanoyl-CoA) | (S)-3-Hydroxydecanoyl-CoA <=> Trans-Dec-2-enoyl-CoA + H2O | cytosol | 4.2.1.74 | F9Y86_RS08165 or WP_073182710.1 or F9Y86_RS04520 | -
ACOAD4f: Acyl-CoA dehydrogenase (decanoyl-CoA) | Decanoyl-CoA (n-C10:0CoA) + FAD <=> Trans-Dec-2-enoyl-CoA + FADH2 | cytosol | 1.3.99.3 | F9Y86_RS04755 | -
HACD4i: 3-hydroxyacyl-CoA dehydrogenase (3-oxodecanoyl-CoA) | (S)-3-Hydroxydecanoyl-CoA + NAD+ => 3-Oxodecanoyl-CoA + H+ + NADH | cytosol | 1.1.1.35 | WP_073182710.1 | -
ACACT5r: Acetyl-CoA C-acyltransferase (decanoyl-CoA) (r) | 3-Oxododecanoyl-CoA + CoA => Acetyl-CoA + Decanoyl-CoA (n-C10:0CoA) | cytosol | 2.3.1.9 | F9Y86_RS04175 | -
ACACT6r: Acetyl-CoA C-acyltransferase (dodecanoyl-CoA) (r) | Acetyl-CoA + Dodecanoyl-CoA (n-C12:0CoA) <=> 3-Oxotetradecanoyl-CoA + CoA | cytosol | 2.3.1.9 | F9Y86_RS04175 | -
HACD6: 3-hydroxyacyl-CoA dehydrogenase (3-oxotetradecanoyl-CoA) | 3-Oxotetradecanoyl-CoA + H+ + NADH <=> (S)-3-Hydroxytetradecanoyl-CoA + NAD+ | cytosol | 1.1.1.35 | F9Y86_RS14170 or F9Y86_RS04170 or WP_073182710.1 | -
HACD6i: 3-hydroxyacyl-CoA dehydrogenase (3-oxotetradecanoyl-CoA) | (S)-3-Hydroxytetradecanoyl-CoA + NAD+ => 3-Oxotetradecanoyl-CoA + H+ + NADH | cytosol | 1.1.1.35 | WP_073182710.1 | -
ACACT7r: Acetyl-CoA C-acyltransferase (tetradecanoyl-CoA) (r) | Acetyl-CoA + Tetradecanoyl-CoA (n-C14:0CoA) <=> 3-Oxohexadecanoyl-CoA + CoA | cytosol | 2.3.1.9 | F9Y86_RS04175 | -
HACD7: 3-hydroxyacyl-CoA dehydrogenase (3-oxohexadecanoyl-CoA) | 3-Oxohexadecanoyl-CoA + H+ + NADH <=> (S)-3-Hydroxyhexadecanoyl-CoA + NAD+ | cytosol | 1.1.1.35 | F9Y86_RS14170 or F9Y86_RS04170 or WP_073182710.1 | -
HACD7i: 3-hydroxyacyl-CoA dehydrogenase (3-oxohexadecanoyl-CoA) | (S)-3-Hydroxyhexadecanoyl-CoA + NAD+ => 3-Oxohexadecanoyl-CoA + H+ + NADH | cytosol | 1.1.1.35 | WP_073182710.1 | -
ACCOAC: Acetyl-CoA carboxylase | Acetyl-CoA + ATP + Bicarbonate => ADP + H+ + Malonyl-CoA + Phosphate | cytosol | 6.4.1.2 | - | -
MCOATA: Malonyl-CoA-ACP transacylase | Acyl carrier protein + Malonyl-CoA <=> CoA + Malonyl-[acyl-carrier protein] | cytosol | 2.3.1.86 | fabD or (F9Y86_RS06640 and fabD) | -
KAS14: Beta-ketoacyl-ACP synthase | Acetyl-ACP + H+ + Malonyl-[acyl-carrier protein] => Acyl carrier protein + Acetoacetyl-ACP + CO2 | cytosol | 2.3.1.86 | F9Y86_RS09380 or F9Y86_RS09015 or fabF or (fabF and F9Y86_RS04610) | -
ACOATA: Acetyl-CoA ACP transacylase | Acyl carrier protein + Acetyl-CoA <=> Acetyl-ACP + CoA | cytosol | 2.3.1.86 | F9Y86_RS01995 or F9Y86_RS09380 or F9Y86_RS09015 or fabF or F9Y86_RS04610 or (F9Y86_RS06640 and F9Y86_RS01995) | -
KAS15: Beta-ketoacyl-ACP synthase (2) | Acetyl-CoA + H+ + Malonyl-[acyl-carrier protein] => Acetoacetyl-ACP + CO2 + CoA | cytosol | 2.3.1.180 | F9Y86_RS01995 or F9Y86_RS09380 or fabF or F9Y86_RS04610 or (fabF and F9Y86_RS04610) | -
KAS16: 3-hydroxy-myristoyl-ACP synthesis | Dodecanoyl-ACP (n-C12:0ACP) + 2 H+ + Malonyl-[acyl-carrier protein] + NADPH => (R)-3-Hydroxytetradecanoyl-[acyl-carrier protein] + Acyl carrier protein + CO2 + NADP+ | cytosol | - | (fabF and fabG) or (fabF and F9Y86_RS14100 and F9Y86_RS04610) or (fabF and fabG and F9Y86_RS04610) | -
MACPD: Malonyl-ACP decarboxylase | H+ + Malonyl-[acyl-carrier protein] => Acetyl-ACP + CO2 | cytosol | 4.1.1.87 | F9Y86_RS09380 or fabF | -
CDAPPA_EC: CDP-Diacylglycerol pyrophostatase (Ecoli) | H2O + 0.02 CDPdiacylglycerol (E coli) => CMP + 2 H+ + 0.02 Phosphatidate (E.coli) | cytosol | - | - | -
DASYN_EC: CDP-Diacylglycerol synthetase (Ecoli) | CTP + H+ + 0.02 Phosphatidate (E.coli) <=> Diphosphate + 0.02 CDPdiacylglycerol (E coli) | cytosol | - | F9Y86_RS12570 | -
HACD5: 3-hydroxyacyl-CoA dehydrogenase (3-oxododecanoyl-CoA) | 3-Oxododecanoyl-CoA + H+ + NADH <=> (S)-3-Hydroxydodecanoyl-CoA + NAD+ | cytosol | 1.1.1.35 | F9Y86_RS14170 or F9Y86_RS04170 or WP_073182710.1 | -
HACD5i: 3-hydroxyacyl-CoA dehydrogenase (3-oxododecanoyl-CoA) | (S)-3-Hydroxydodecanoyl-CoA + NAD+ => 3-Oxododecanoyl-CoA + H+ + NADH | cytosol | 1.1.1.35 | WP_073182710.1 | -
HACD8: 3-hydroxyacyl-CoA dehydrogenase (3-oxooctadecanoyl-CoA), peroxisomal | 3-Oxooctadecanoyl-CoA + H+ + NADH <=> (S)-3-Hydroxyoctadecanoyl-CoA + NAD+ | cytosol | 1.1.1.35 | F9Y86_RS14170 or WP_073182710.1 | -
HACD8i: 3-hydroxyacyl-CoA dehydrogenase (3-oxooctadecanoyl-CoA) | (S)-3-Hydroxyoctadecanoyl-CoA + NAD+ => 3-Oxooctadecanoyl-CoA + H+ + NADH | cytosol | 1.1.1.35 | WP_073182710.1 | -

Genes: F9Y86_RS12345, F9Y86_RS04175, F9Y86_RS03970, F9Y86_RS04755, F9Y86_RS01995, F9Y86_RS09380, F9Y86_RS09015, fabF, F9Y86_RS04610, F9Y86_RS06640, F9Y86_RS08165, WP_073182710.1, F9Y86_RS12570, F9Y86_RS04520, F9Y86_RS14170, F9Y86_RS04170, fabG, F9Y86_RS14100, fabD